Organism: Amycolatopsis acidiphila. Proteins placed by automatic annotation (unreviewed entries).

Sub-pathway: acetoacetate and fumarate from L-phenylalanine
Step 4 of 6: homogentisate 1,2-dioxygenase (EC 1.13.11.5). Genes: hmgA (FNH06_05070, A0A558AKG0)
  homogentisate + O2 = 4-maleylacetoacetate + H(+) [RHEA:15449]

Not placed at a step:
Other members. Genes: fahA (FNH06_34860, A0A557ZWF3)

Pathway: L-phenylalanine degradation (amino-acid degradation) in Amycolatopsis acidiphila.
